Coenzyme A biosynthesis in Gracilibacillus orientalis

Class: Cofactor biosynthesis. Proteins placed by automatic annotation (unreviewed entries).

Sub-pathway: CoA from (R)-pantothenate
Step 1 of 5: pantothenate kinase (EC 2.7.1.33). Genes: coaX (SAMN04487943_1248, A0A1I4RE32)
  (R)-pantothenate + ATP = (R)-4'-phosphopantothenate + ADP + H(+) [RHEA:16373]
Step 3 of 5: phosphopantothenoylcysteine decarboxylase (EC 4.1.1.36); phosphopantothenate--cysteine ligase (CTP) (EC 6.3.2.5). Genes: coaBC (SAMN04487943_10628, A0A1I4M5A0)
  N-[(R)-4-phosphopantothenoyl]-L-cysteine + H(+) = (R)-4'-phosphopantetheine + CO2 [RHEA:16793]
  (R)-4'-phosphopantothenate + L-cysteine + CTP = N-[(R)-4-phosphopantothenoyl]-L-cysteine + CMP + diphosphate + H(+) [RHEA:19397]
Step 4 of 5: pantetheine-phosphate adenylyltransferase (EC 2.7.7.3). Genes: coaD (SAMN04487943_106134, A0A1I4MAW7)
  (R)-4'-phosphopantetheine + ATP + H(+) = 3'-dephospho-CoA + diphosphate [RHEA:19801]
Step 5 of 5: dephospho-CoA kinase (EC 2.7.1.24). Genes: coaE (SAMN04487943_107158, A0A1I4MXD9)
  3'-dephospho-CoA + ATP = ADP + CoA + H(+) [RHEA:18245]
